Pathway: Histidine metabolism - Trichoderma atroviride
KEGG pathway tatv00340
Organism: Trichoderma atroviride (Eukaryotes > Fungi > Ascomycetes > Sordariomycetes)
The steps and any description are KEGG's general ones. This genome's genes are matched to them by orthology.
Class: Metabolism > Amino acid metabolism

Histidine biosynthesis, PRPP => histidine (module M00026, complete in this genome)
1. 5-Phospho-alpha-D-ribose 1-diphosphate <=> 1-(5-Phospho-D-ribosyl)-ATP. 1-(5-Phospho-D-ribosyl)-ATP + Diphosphate <=> ATP + 5-Phospho-alpha-D-ribose 1-diphosphate (R01071, EC 2.4.2.17). Catalysed by ATP phosphoribosyltransferase: TrAtP1_003825 (25781596).
2. 1-(5-Phospho-D-ribosyl)-ATP => Phosphoribosyl-AMP. 1-(5-Phospho-D-ribosyl)-ATP + H2O <=> Phosphoribosyl-AMP + Diphosphate (R04035, EC 3.6.1.31). Catalysed by phosphoribosyl-ATP pyrophosphohydrolase / phosphoribosyl-AMP cyclohydrolase / histidinol dehydrogenase: TrAtP1_006517 (25774999).
3. Phosphoribosyl-AMP => 5-(5-Phospho-D-ribosylaminoformimino)-1-(5-phosphoribosyl)-imidazole-4-carboxamide. Phosphoribosyl-AMP + H2O <=> 5-(5-Phospho-D-ribosylaminoformimino)-1-(5-phosphoribosyl)-imidazole-4-carboxamide (R04037, EC 3.5.4.19). Catalysed by phosphoribosyl-ATP pyrophosphohydrolase / phosphoribosyl-AMP cyclohydrolase / histidinol dehydrogenase: TrAtP1_006517.
4. 5-(5-Phospho-D-ribosylaminoformimino)-1-(5-phosphoribosyl)-imidazole-4-carboxamide <=> N-(5'-Phospho-D-1'-ribulosylformimino)-5-amino-1-(5''-phospho-D-ribosyl)-4-imidazolecarboxamide (R04640, EC 5.3.1.16). Catalysed by phosphoribosylformimino-5-aminoimidazole carboxamide ribotide isomerase: TrAtP1_004553 (25775130).
5. N-(5'-Phospho-D-1'-ribulosylformimino)-5-amino-1-(5''-phospho-D-ribosyl)-4-imidazolecarboxamide => D-erythro-1-(Imidazol-4-yl)glycerol 3-phosphate. N-(5'-Phospho-D-1'-ribulosylformimino)-5-amino-1-(5''-phospho-D-ribosyl)-4-imidazolecarboxamide + L-Glutamine <=> D-erythro-1-(Imidazol-4-yl)glycerol 3-phosphate + 1-(5'-Phosphoribosyl)-5-amino-4-imidazolecarboxamide + L-Glutamate (R04558, EC 4.3.2.10). Catalysed by imidazole glycerol-phosphate synthase: TrAtP1_006819 (25785652).
6. D-erythro-1-(Imidazol-4-yl)glycerol 3-phosphate => 3-(Imidazol-4-yl)-2-oxopropyl phosphate. D-erythro-1-(Imidazol-4-yl)glycerol 3-phosphate <=> 3-(Imidazol-4-yl)-2-oxopropyl phosphate + H2O (R03457, EC 4.2.1.19). Catalysed by imidazoleglycerol-phosphate dehydratase: TrAtP1_011765 (25777087).
7. 3-(Imidazol-4-yl)-2-oxopropyl phosphate <=> L-Histidinol phosphate. L-Histidinol phosphate + 2-Oxoglutarate <=> 3-(Imidazol-4-yl)-2-oxopropyl phosphate + L-Glutamate (R03243, EC 2.6.1.9). Catalysed by histidinol-phosphate aminotransferase: TrAtP1_001372 (25778975).
8. L-Histidinol phosphate => L-Histidinol. L-Histidinol phosphate + H2O <=> L-Histidinol + Orthophosphate (R03013, EC 3.1.3.15). Catalysed by histidinol-phosphatase (PHP family): TrAtP1_012975 (25784281).
9. L-Histidinol => L-Histidinal. L-Histidinol + NAD+ <=> L-Histidinal + NADH + H+ (R03012, EC 1.1.1.23). Catalysed by phosphoribosyl-ATP pyrophosphohydrolase / phosphoribosyl-AMP cyclohydrolase / histidinol dehydrogenase: TrAtP1_006517.
10. L-Histidinal => L-Histidine. L-Histidinal + H2O + NAD+ <=> L-Histidine + NADH + H+ (R01163, EC 1.1.1.23). Catalysed by phosphoribosyl-ATP pyrophosphohydrolase / phosphoribosyl-AMP cyclohydrolase / histidinol dehydrogenase: TrAtP1_006517.

Ergothioneine biosynthesis, fungi, histidine => ergothioneine (module M01061, complete in this genome)
1. L-Histidine => Hercynine. L-Histidine + 3 S-Adenosyl-L-methionine + H+ <=> Hercynine + 3 S-Adenosyl-L-homocysteine (R01169, EC 2.1.1.44). Catalysed by L-histidine Nalpha-methyltransferase / hercynylcysteine S-oxide synthase: TrAtP1_013070 (90961242).
2. Hercynine => S-(Hercyn-2-yl)-L-cysteine S-oxide. Hercynine + L-Cysteine + Oxygen <=> S-(Hercyn-2-yl)-L-cysteine S-oxide + H2O (R11014, EC 1.21.3.10). Catalysed by L-histidine Nalpha-methyltransferase / hercynylcysteine S-oxide synthase: TrAtP1_013070.
3. S-(Hercyn-2-yl)-L-cysteine S-oxide => Ergothioneine. S-(Hercyn-2-yl)-L-cysteine S-oxide + Reduced acceptor <=> Ergothioneine + Pyruvate + Ammonia + Acceptor (R11023, EC 4.4.1.36). Catalysed by hercynylcysteine S-oxide lyase: TrAtP1_005413 (25777385), TrAtP1_003059 (25779321).

Further reactions
Imidazole-4-acetaldehyde => Imidazole-4-acetate. Imidazole-4-acetaldehyde + NAD+ + H2O <=> Imidazole-4-acetate + NADH + H+ (R04065, EC 1.2.1.3). Catalysed by aldehyde dehydrogenase (NAD+): TrAtP1_012050 (25775016), TrAtP1_010527 (25776280), TrAtP1_005700 (25778841), TrAtP1_004868 (25780453), TrAtP1_000002 (25780951), TrAtP1_005221 (25786584).
N-Methylhistamine => Methylimidazole acetaldehyde. N-Methylhistamine + H2O + Oxygen <=> Methylimidazole acetaldehyde + Ammonia + Hydrogen peroxide (R04674, EC 1.4.3.4). Catalysed by monoamine oxidase: TrAtP1_009030 (25776086), TrAtP1_009186 (25784667).
Carnosine => beta-Alanyl-N(pi)-methyl-L-histidine. S-Adenosyl-L-methionine + Carnosine <=> S-Adenosyl-L-homocysteine + beta-Alanyl-N(pi)-methyl-L-histidine (R02144, EC 2.1.1.22). Catalysed by carnosine N-methyltransferase: TrAtP1_010928 (25775761).

Modules complete in this genome
Histidine biosynthesis, PRPP => histidine (M00026)
Ergothioneine biosynthesis, fungi, histidine => ergothioneine (M01061)
